Organism: Thelohanellus kitauei. Proteins placed by automatic annotation (unreviewed entries).

Member: 7-dehydrocholesterol reductase (EC 1.3.1.21). Genes: RF11_15250 (A0A0C2IMX7)
  cholesterol + NADP(+) = 7-dehydrocholesterol + NADPH + H(+) [RHEA:23984]
  7-dehydrodesmosterol + NADPH + H(+) = desmosterol + NADP(+) [RHEA:46740]

Pathway: cholesterol biosynthesis (steroid biosynthesis) in Thelohanellus kitauei.
